Organism: Marchantia polymorpha
Source: MapMan bin assignment (PLAZA 5.0)

Subgroup 1 (3):
Mapoly0008s0092, Mapoly0009s0202, Mapoly0011s0092

MapMan bin: Lipid metabolism > lipid degradation > phospholipase activities > phospholipase C activities
Identifier: 5.7.2.3
Parent bin: Lipid metabolism > lipid degradation > phospholipase activities
Child terms with annotated genes: Lipid metabolism > lipid degradation > phospholipase activities > phospholipase C activities > phospholipase C (nPLC) (3)
